One subsystem of EMBL GEMs Legionella rubrilucens WA 270A C2, a genome-scale metabolic model of Legionella rubrilucens WA 270A C2: 23 reactions and 18 genes.
The model file names no subsystems; reactions are grouped by the subsystem or pathway that their identifiers have in BiGG, VMH, KEGG or MetaCyc, so a group may be only a fragment of its pathway.

1. 4-aminobutyrate transaminase, EC 2.6.1.19
   4-Aminobutanoate + 2-Oxoglutarate → L-Glutamate + Succinic semialdehyde  (cytosol)
   Genes: WP_058532551.1 or WP_065235770.1

2. N-acetylglutamate synthase, EC 2.3.1.1
   Acetyl-CoA + L-Glutamate → N-Acetyl-L-glutamate + CoA + H+  (cytosol)
   Genes: WP_058532744.1

3. Acetylornithine transaminase, EC 2.6.1.11
   N2-Acetyl-L-ornithine + 2-Oxoglutarate ⇌ N-Acetyl-L-glutamate 5-semialdehyde + L-Glutamate  (cytosol)
   Genes: WP_058532551.1

4. N-acetylornithine deacetylase
   N-Acetyl-L-glutamate 5-semialdehyde + H2O → Acetate + L-Glutamate 5-semialdehyde  (cytosol)
   Genes: WP_058531883.1

5. L-glutamate 5-semialdehyde dehydratase (spontaneous)
   L-Glutamate 5-semialdehyde → 1-Pyrroline-5-carboxylate + H+ + H2O  (cytosol)
   Genes: none (spontaneous)

6. 1-pyrroline-5-carboxylate dehydrogenase, EC 1.5.1.12
   1-Pyrroline-5-carboxylate + 2 H2O + NAD+ → L-Glutamate + H+ + NADH  (cytosol)
   Genes: WP_058530262.1

7. Pyrroline-5-carboxylate reductase, EC 1.5.1.2
   1-Pyrroline-5-carboxylate + 2 H+ + NADPH → NADP+ + L-Proline  (cytosol)
   Genes: WP_058531039.1

8. Proline dehydrogenase, EC 1.5.99.8
   FAD + L-Proline → 1-Pyrroline-5-carboxylate + FADH2 + H+  (cytosol)
   Genes: WP_058530262.1

9. Succinate-semialdehyde dehydrogenase (NAD), EC 1.2.1.24
   H2O + NAD+ + Succinic semialdehyde → 2 H+ + NADH + Succinate  (cytosol)
   Genes: WP_058530732.1

10. Succinate-semialdehyde dehydrogenase (NADP), EC 1.2.1.79
   H2O + NADP+ + Succinic semialdehyde → 2 H+ + NADPH + Succinate  (cytosol)
   Genes: WP_058530732.1

11. Acetylornithine deacetylase, EC 3.5.1.16
   N2-Acetyl-L-ornithine + H2O → Acetate + Ornithine  (cytosol)
   Genes: WP_058531883.1

12. Ornithine transaminase, EC 2.6.1.13
   2-Oxoglutarate + Ornithine → L-Glutamate + L-Glutamate 5-semialdehyde  (cytosol)
   Genes: WP_058532551.1

13. Aminopeptidase (pro-gly)
   H2O + L-Prolinylglycine → Glycine + L-Proline  (cytosol)
   Genes: WP_058531711.1 or WP_058532046.1 or WP_058532049.1

14. Arginine decarboxylase, EC 4.1.1.19
   L-Arginine + H+ → Agmatine + CO2  (periplasm)
   Genes: WP_058531111.1

15. Argininosuccinate synthase, EC 6.3.4.5
   L-Aspartate + ATP + L-Citrulline → AMP + N(omega)-(L-Arginino)succinate + H+ + Diphosphate  (cytosol)
   Genes: WP_058532376.1

16. Argininosuccinate lyase, EC 4.3.2.1
   N(omega)-(L-Arginino)succinate ⇌ L-Arginine + Fumarate  (cytosol)
   Genes: WP_058532377.1

17. Arginine decarboxylase, EC 4.1.1.19
   L-Arginine + H+ → Agmatine + CO2  (cytosol)
   Genes: WP_058531111.1

18. Arginine succinyltransferase, EC 2.3.1.109
   L-Arginine + Succinyl-CoA → CoA + H+ + N2-Succinyl-L-arginine  (cytosol)
   Genes: WP_058530250.1

19. Succinylarginine dihydrolase, EC 3.5.3.23
   2 H+ + 2 H2O + N2-Succinyl-L-arginine → CO2 + 2 Ammonium + N2-Succinyl-L-ornithine  (cytosol)
   Genes: WP_058530252.1

20. Succinylornithine transaminase, EC 2.6.1.81
   2-Oxoglutarate + N2-Succinyl-L-ornithine → L-Glutamate + N2-Succinyl-L-glutamate 5-semialdehyde  (cytosol)

21. Succinylglutamic semialdehyde dehydrogenase, EC 1.2.1.71
   H2O + NAD+ + N2-Succinyl-L-glutamate 5-semialdehyde → 2 H+ + NADH + N2-Succinyl-L-glutamate  (cytosol)
   Genes: WP_058530251.1

22. Succinylglutamate desuccinylase, EC 3.5.1.96
   H2O + N2-Succinyl-L-glutamate → L-Glutamate + Succinate  (cytosol)

23. Carbamoyl-phosphate synthase (glutamine-hydrolysing), EC 6.3.5.5
   2 ATP + L-Glutamine + H2O + Bicarbonate → 2 ADP + Carbamoyl phosphate + L-Glutamate + 2 H+ + Phosphate  (cytosol)
   Genes: WP_058531030.1 or WP_058532057.1 or (WP_058531030.1 and WP_058532057.1)

Subsystem: Arginine and proline metabolism